MapMan bin: RNA processing > RNA modification > tRNA-derived fragment biogenesis
Species: Ananas comosus
Database: MapMan bin assignment (PLAZA 5.0)
Identifier: 16.5.11
Parent bin: RNA processing > RNA modification
Child terms with annotated genes: RNA processing > RNA modification > tRNA-derived fragment biogenesis > T2-type RNase (RNS) (3)

RNA processing > RNA modification > tRNA-derived fragment biogenesis > T2-type RNase (RNS) (3):
- Aco004758
- LOC109724123 (extracellular ribonuclease LE-like)
- LOC109721838 (ribonuclease 1-like)
